D-glucarate degradation in Amycolatopsis acidiphila

Class: Carbohydrate acid metabolism. Proteins placed by automatic annotation (unreviewed entries).

Sub-pathway: 2,5-dioxopentanoate from D-glucarate
Step 2 of 2: 5-dehydro-4-deoxyglucarate dehydratase (EC 4.2.1.41). Genes: FNH06_27030 (A0A558A2W7), FNH06_02060 (A0A558AMX5)
  5-dehydro-4-deoxy-D-glucarate + H(+) = 2,5-dioxopentanoate + CO2 + H2O [RHEA:24608]
